Glyoxylate cycle in Catellatospora citrea

Class: Carbohydrate metabolism. Proteins placed by automatic annotation (unreviewed entries).

Sub-pathway: (S)-malate from isocitrate
Step 2 of 2: malate synthase (EC 2.3.3.9). Genes: aceB (Cci01nite_36630, A0A8J3KMF2)
  glyoxylate + acetyl-CoA + H2O = (S)-malate + CoA + H(+) [RHEA:18181]
